Organism: Vaccinium macrocarpon
Source: MapMan bin assignment (PLAZA 5.0)

Genes assigned to this bin (1):
- vmacro01586

MapMan bin: Vesicle trafficking > post-Golgi trafficking > clathrin coated vesicle (CCV) machinery > AP-3 cargo adaptor complex > medium subunit mu (AP3M)
Identifier: 22.3.1.4.3
Parent bin: Vesicle trafficking > post-Golgi trafficking > clathrin coated vesicle (CCV) machinery > AP-3 cargo adaptor complex
